A KEGG organism pathway
Organism: Melaminivora jejuensis (Prokaryotes > Bacteria > Betaproteobacteria > Melaminivora)
Projected from a reference pathway through KEGG orthologs, so not all of it need apply to this organism.

Reaction sequence 1:
Step 1: L-Glutamate => L-Glutamyl-tRNA(Glu). tRNA(Glu) + L-Glutamate + ATP <=> L-Glutamyl-tRNA(Glu) + Diphosphate + AMP (R05578, EC 6.1.1.17). Catalysed by glutamyl-tRNA synthetase: gltX (LVC68_09615).
Step 2: L-Glutamyl-tRNA(Glu) => (S)-4-Amino-5-oxopentanoate. L-Glutamyl-tRNA(Glu) + NADPH + H+ <=> (S)-4-Amino-5-oxopentanoate + tRNA(Glu) + NADP+ (R04109, EC 1.2.1.70). Catalysed by glutamyl-tRNA reductase: hemA (LVC68_13085).
Step 3: (S)-4-Amino-5-oxopentanoate => 5-Aminolevulinate. 5-Aminolevulinate <=> (S)-4-Amino-5-oxopentanoate (R02272, EC 5.4.3.8). Catalysed by glutamate-1-semialdehyde 2,1-aminomutase: hemL (LVC68_03325).
Step 4: 5-Aminolevulinate => Porphobilinogen. 2 5-Aminolevulinate <=> Porphobilinogen + 2 H2O (R00036, EC 4.2.1.24). Catalysed by porphobilinogen synthase: hemB (LVC68_01205).
Step 5: Porphobilinogen => Hydroxymethylbilane. 4 Porphobilinogen + H2O <=> Hydroxymethylbilane + 4 Ammonia (R00084, EC 2.5.1.61). Catalysed by hydroxymethylbilane synthase: hemC (LVC68_12895).
Step 6: Hydroxymethylbilane => Uroporphyrinogen III. Hydroxymethylbilane <=> Uroporphyrinogen III + H2O (R03165, EC 4.2.1.75). Catalysed by uroporphyrinogen III methyltransferase / synthase: LVC68_12905.
Step 7: Uroporphyrinogen III => Coproporphyrinogen III. Uroporphyrinogen III <=> Coproporphyrinogen III + 4 CO2 (R03197, EC 4.1.1.37). Catalysed by uroporphyrinogen decarboxylase: hemE (LVC68_15230).
Step 8: Coproporphyrinogen III => Protoporphyrinogen IX. Coproporphyrinogen III + Oxygen <=> Protoporphyrinogen IX + 2 CO2 + 2 H2O (R03220, EC 1.3.3.3). Catalysed by coproporphyrinogen III oxidase: hemF (LVC68_07035). Alternatively: Coproporphyrinogen III + 2 S-Adenosyl-L-methionine <=> Protoporphyrinogen IX + 2 CO2 + 2 L-Methionine + 2 5'-Deoxyadenosine (R06895, EC 1.3.98.3). Catalysed by oxygen-independent coproporphyrinogen III oxidase: hemN (LVC68_07710).
Step 9: Protoporphyrinogen IX => Protoporphyrin. Protoporphyrinogen IX + 3 Acceptor <=> Protoporphyrin + 3 Reduced acceptor (R12605, EC 1.3.99.-). Catalysed by protoporphyrinogen IX oxidase: LVC68_01210.
Step 10: Protoporphyrin => Heme. Protoporphyrin + Fe2+ <=> Heme + 2 H+ (R00310, EC 4.98.1.1). Catalysed by protoporphyrin/coproporphyrin ferrochelatase: hemH (LVC68_12225).

Reaction sequence 2:
Step 1: Cob(II)yrinate a,c diamide => Adenosyl cobyrinate a,c diamide. 2 ATP + 2 Cob(II)yrinate a,c diamide + [Reduced NADPH---hemoprotein reductase] <=> 2 Triphosphate + 2 Adenosyl cobyrinate a,c diamide + [Oxidized NADPH---hemoprotein reductase] (R12184, EC 2.5.1.17). Catalysed by cob(I)alamin adenosyltransferase: LVC68_16600; cob(I)alamin adenosyltransferase: cobO (LVC68_07780).
Step 2: Adenosyl cobyrinate a,c diamide => Adenosyl cobyrinate hexaamide. Adenosyl cobyrinate a,c diamide + 4 L-Glutamine + 4 ATP + 4 H2O <=> Adenosyl cobyrinate hexaamide + 4 L-Glutamate + 4 Orthophosphate + 4 ADP (R05225, EC 6.3.5.10). Catalysed by adenosylcobyric acid synthase: LVC68_08645.
Step 3: Adenosyl cobyrinate hexaamide => Adenosyl cobinamide. ATP + Adenosyl cobyrinate hexaamide + (R)-1-Aminopropan-2-ol <=> ADP + Orthophosphate + Adenosyl cobinamide (R07302, EC 6.3.1.10). Catalysed by adenosylcobinamide-phosphate synthase: LVC68_05600, cbiB (LVC68_08635).
Step 4: Adenosyl cobinamide => Adenosyl cobinamide phosphate. Adenosyl cobinamide + ATP <=> Adenosyl cobinamide phosphate + ADP (R05221, EC 2.7.1.156). Catalysed by adenosylcobinamide kinase / adenosylcobinamide-phosphate guanylyltransferase: LVC68_07750. Alternatively: Adenosyl cobinamide + GTP <=> Adenosyl cobinamide phosphate + GDP (R06558, EC 2.7.1.156). Catalysed by adenosylcobinamide kinase / adenosylcobinamide-phosphate guanylyltransferase: LVC68_07750.
Alternative to steps 3-4: Adenosyl cobyrinate hexaamide => Adenosyl cobinamide phosphate. Adenosyl cobyrinate hexaamide + D-1-Aminopropan-2-ol O-phosphate + ATP <=> Adenosyl cobinamide phosphate + ADP + Orthophosphate (R06529, EC 6.3.1.10). Catalysed by adenosylcobinamide-phosphate synthase: LVC68_05600, cbiB.
Step 5: Adenosyl cobinamide phosphate => Adenosine-GDP-cobinamide. Adenosyl cobinamide phosphate + GTP <=> Adenosine-GDP-cobinamide + Diphosphate (R05222, EC 2.7.7.62). Catalysed by adenosylcobinamide kinase / adenosylcobinamide-phosphate guanylyltransferase: LVC68_07750.
Step 6: New starting compound: Dimethylbenzimidazole => N1-(5-Phospho-alpha-D-ribosyl)-5,6-dimethylbenzimidazole. Nicotinate D-ribonucleotide + Dimethylbenzimidazole <=> Nicotinate + N1-(5-Phospho-alpha-D-ribosyl)-5,6-dimethylbenzimidazole + H+ (R04148, EC 2.4.2.21). Catalysed by nicotinate-nucleotide--dimethylbenzimidazole phosphoribosyltransferase: cobT (LVC68_08050).
Step 7: N1-(5-Phospho-alpha-D-ribosyl)-5,6-dimethylbenzimidazole => alpha-Ribazole. N1-(5-Phospho-alpha-D-ribosyl)-5,6-dimethylbenzimidazole + H2O <=> alpha-Ribazole + Orthophosphate (R04594, EC 3.1.3.73). Catalysed by alpha-ribazole phosphatase: LVC68_13795.
Step 8: Adenosine-GDP-cobinamide + alpha-Ribazole => Cobamide coenzyme. Cobamide coenzyme + GMP <=> Adenosine-GDP-cobinamide + alpha-Ribazole (R05223, EC 2.7.8.26). Catalysed by adenosylcobinamide-GDP ribazoletransferase: LVC68_13790.

Further reactions:
Uroporphyrinogen III => Precorrin 2. 2 S-Adenosyl-L-methionine + Uroporphyrinogen III <=> 2 S-Adenosyl-L-homocysteine + Precorrin 2 (R03194, EC 2.1.1.107). Catalysed by uroporphyrin-III C-methyltransferase: cobA (LVC68_06135); uroporphyrinogen III methyltransferase / synthase: LVC68_12905.
Sirohydrochlorin => Cobalt-sirohydrochlorin. Sirohydrochlorin + Cobalt ion <=> Cobalt-sirohydrochlorin + 2 H+ (R05807, EC 4.99.1.3). Catalysed by sirohydrochlorin cobaltochelatase: LVC68_07665.
Cobyrinate => Cob(II)yrinate a,c diamide. Cobyrinate + 2 L-Glutamine + 2 ATP + 2 H2O <=> Cob(II)yrinate a,c diamide + 2 L-Glutamate + 2 ADP + 2 Orthophosphate (R05815, EC 6.3.5.11). Catalysed by cobyrinic acid a,c-diamide synthase: LVC68_07745.
Hydrogenobyrinate => Hydrogenobyrinate a,c diamide. Hydrogenobyrinate + 2 L-Glutamine + 2 ATP + 2 H2O <=> Hydrogenobyrinate a,c diamide + 2 Orthophosphate + 2 L-Glutamate + 2 ADP (R05224, EC 6.3.5.9). Catalysed by cobyrinic acid a,c-diamide synthase: LVC68_07745.
Hydrogenobyrinate a,c diamide => Cob(II)yrinate a,c diamide. Hydrogenobyrinate a,c diamide + Cobalt ion + ATP + H2O <=> Cob(II)yrinate a,c diamide + Orthophosphate + ADP + H+ (R05227, EC 6.6.1.2). Catalysed by cobaltochelatase CobN: cobN (LVC68_05425).
Coproporphyrin III => Fe-coproporphyrin III. Fe-coproporphyrin III + 2 H+ <=> Coproporphyrin III + Fe2+ (R11329, EC 4.99.1.9). Catalysed by protoporphyrin/coproporphyrin ferrochelatase: hemH.
Cob(I)yrinate a,c diamide => Adenosyl cobyrinate a,c diamide. Cob(I)yrinate a,c diamide + ATP <=> Adenosyl cobyrinate a,c diamide + Triphosphate (R05220, EC 2.5.1.17). Catalysed by cob(I)alamin adenosyltransferase: LVC68_16600; cob(I)alamin adenosyltransferase: cobO.
Uroporphyrinogen I => Coproporphyrinogen I. Uroporphyrinogen I <=> Coproporphyrinogen I + 4 CO2 (R04972, EC 4.1.1.37). Catalysed by uroporphyrinogen decarboxylase: hemE.
Protoporphyrin => Magnesium protoporphyrin. ATP + Protoporphyrin + Magnesium cation + H2O <=> ADP + Orthophosphate + Magnesium protoporphyrin + 2 H+ (R03877, EC 6.6.1.1). Catalysed by magnesium chelatase subunit I: LVC68_05420.
Fe2+ => Fe3+. Oxygen + 4 Fe2+ + 4 H+ <=> 4 Fe3+ + 2 H2O (R00078, EC 1.16.3.1). Catalysed by bacterioferritin: LVC68_03605, bfr (LVC68_05190).
Heme => Heme O. Heme + H2O + trans,trans-Farnesyl diphosphate <=> Heme O + Diphosphate (R07411, EC 2.5.1.141). Catalysed by heme o synthase: cyoE (LVC68_03545), cyoE (LVC68_05505).
Heme O => Heme A. Heme O + H2O + 2 Acceptor <=> Heme A + 2 Reduced acceptor (R07412, EC 1.17.99.9). Catalysed by heme a synthase: LVC68_03540.
Heme => Biliverdin-IX-delta + Fe2+. Heme + 3 Reduced acceptor + 3 Oxygen <=> Biliverdin-IX-delta + CO + Fe2+ + 3 Acceptor + 3 H2O (R11816, EC 1.14.99.58). Catalysed by heme oxygenase (biliverdin-IX-beta and delta-forming): LVC68_04625.
Heme => Biliverdin-IX-beta + Fe2+. Heme + 3 Reduced acceptor + 3 Oxygen <=> Biliverdin-IX-beta + CO + Fe2+ + 3 Acceptor + 3 H2O (R11817, EC 1.14.99.58). Catalysed by heme oxygenase (biliverdin-IX-beta and delta-forming): LVC68_04625.
Dihydro-heme d1 => Heme d1. Dihydro-heme d1 + Acceptor <=> Heme d1 + Reduced acceptor (R12698). Catalysed by dihydro-heme d1 dehydrogenase: LVC68_07645.
Cob(I)alamin => Cobamide coenzyme. ATP + Cob(I)alamin <=> Triphosphate + Cobamide coenzyme (R01492, EC 2.5.1.17). Catalysed by cob(I)alamin adenosyltransferase: LVC68_16600; cob(I)alamin adenosyltransferase: cobO.
Cobinamide => Adenosyl cobinamide. ATP + Cobinamide <=> Triphosphate + Adenosyl cobinamide (R07268, EC 2.5.1.17). Catalysed by cob(I)alamin adenosyltransferase: LVC68_16600; cob(I)alamin adenosyltransferase: cobO.

This pathway is Porphyrin metabolism - Melaminivora jejuensis.
KEGG pathway mje00860
Class: Metabolism > Metabolism of cofactors and vitamins

Porphyrins are a group of chemical compounds with the backbone ring structure consisting of four linked pyrrole units. Metal complexes of porphyrins, as well as those of corrinoids with the one-carbon shorter ring structure, play important biological roles. They include iron-containing heme, magnesium-containing chlorophyll, nickel-containing coenzyme F430 and cobalt-containing cobamide (such as vitamin B12 coenzyme) as shown in this map.

Modules complete in this genome:
Heme biosynthesis, plants and bacteria, glutamate => heme (M00121)
Cobalamin biosynthesis, cobyrinate a,c-diamide => cobalamin (M00122)
